PpGpp biosynthesis in Metabacillus lacus

Class: Purine metabolism. Proteins placed by automatic annotation (unreviewed entries).

Sub-pathway: ppGpp from GTP
Step 1 of 2: GTP diphosphokinase (EC 2.7.6.5). Genes: GJU40_04255 (A0A7X2IX40)
  GTP + ATP = guanosine 3'-diphosphate 5'-triphosphate + AMP [RHEA:22088]

Not placed at a step:
Other members. Genes: GJU40_15910 (A0A7X2J1K6)
